Pathway: Spliceosome - Solanum stenotomum
KEGG pathway sstn03040
Organism: Solanum stenotomum (Eukaryotes > Plants > Eudicots > Nightshade family)
Genes are placed on KEGG's reference pathway by orthology. The organism may not use every step.
Class: Genetic Information Processing > Transcription

Genes:
- 125843652: heat shock cognate 70 kDa protein isoform X1 [K03283]
- 125844307: heat shock 70 kDa protein 6, chloroplastic-like [K03283]
- 125845445: heat shock cognate 70 kDa protein 2-like [K03283]
- 125852021: heat shock cognate 70 kDa protein 2 [K03283]
- 125853713: stromal 70 kDa heat shock-related protein, chloroplastic [K03283]
- 125854830: heat shock cognate 70 kDa protein 2-like [K03283]
- 125859288: heat shock 70 kDa protein 5 [K03283]
- 125862289: heat shock 70 kDa protein [K03283]
- 125871363: heat shock cognate 70 kDa protein 2-like [K03283]
- 125872149: heat shock cognate 70 kDa protein 1 [K03283]
- 125876540: heat shock 70 kDa protein-like [K03283]
- 125850069: SNW\/SKI-interacting protein A-like [K06063]
- 125857680: SNW\/SKI-interacting protein A-like [K06063]
- 125861761: SNW\/SKI-interacting protein A [K06063]
- 125850790: peptidyl-prolyl cis-trans isomerase CYP22 [K09567; EC 5.2.1.8]
- 125851234: pre-mRNA-processing factor 19-like [K10599; EC 2.3.2.27]
- 125862976: pre-mRNA-processing factor 19 homolog 2-like isoform X1 [K10599; EC 2.3.2.27]
- 125851891: uncharacterized protein LOC125851891 [K11086]
- 125867083: uncharacterized protein LOC125867083 [K11086]
- 125873181: small nuclear ribonucleoprotein SmD1b-like [K11087]
- 125874855: small nuclear ribonucleoprotein SmD1b [K11087]
- 125849249: small nuclear ribonucleoprotein SmD3b-like [K11088]
- 125849299: small nuclear ribonucleoprotein SmD3b-like [K11088]
- 125858957: small nuclear ribonucleoprotein SmD3b-like [K11088]
- 125852778: U1 small nuclear ribonucleoprotein A-like [K11091]
- 125871215: U1 small nuclear ribonucleoprotein A [K11091]
- 125860711: U2 small nuclear ribonucleoprotein A' [K11092]
- 125846515: U1 small nuclear ribonucleoprotein 70 kDa isoform X1 [K11093]
- 125872294: U2 small nuclear ribonucleoprotein B''-like [K11094]
- 125874686: U2 small nuclear ribonucleoprotein B''-like [K11094]
- 125853558: U1 small nuclear ribonucleoprotein C-like [K11095]
- 125874616: U1 small nuclear ribonucleoprotein C-like [K11095]
- 125871748: uncharacterized protein LOC125871748 [K11096]
- 125860625: uncharacterized protein LOC125860625 [K11097]
- 125873000: uncharacterized protein LOC125873000 [K11097]
- 125865131: probable small nuclear ribonucleoprotein F [K11098]
- 125845387: probable small nuclear ribonucleoprotein G [K11099]
- 125866875: probable small nuclear ribonucleoprotein G [K11099]
- 125843647: SART-1 family protein DOT2 [K11984]
- 125871090: sm-like protein LSM2 [K12621]
- 125874880: sm-like protein LSM2 [K12621]
- 125849819: sm-like protein LSM3A [K12622]
- 125848380: probable U6 snRNA-associated Sm-like protein LSm4 [K12623]
- 125870336: probable U6 snRNA-associated Sm-like protein LSm4 [K12623]
- 125870914: sm-like protein LSM5 [K12624]
- 125865086: sm-like protein LSM36B [K12625]
- 125871760: sm-like protein LSM7 [K12626]
- 125874710: sm-like protein LSM8 [K12627]
- 125856697: U4\/U6 small nuclear ribonucleoprotein PRP4-like protein [K12662]
- 125870803: peptidyl-prolyl cis-trans isomerase CYP18-2 [K12733; EC 5.2.1.8]
- 125846495: glycine-rich RNA-binding protein 3, mitochondrial-like [K12741]
- 125846688: UBP1-associated protein 2C-like [K12741]
- 125847970: glycine-rich RNA-binding protein 2, mitochondrial-like [K12741]
- 125847986: heterogeneous nuclear ribonucleoprotein 1 [K12741]
- 125854661: UBP1-associated protein 2C-like isoform X1 [K12741]
- 125860948: heterogeneous nuclear ribonucleoprotein 1-like [K12741]
- 125864726: glycine-rich RNA-binding protein 2, mitochondrial-like [K12741]
- 125865162: UBP1-associated protein 2B-like [K12741]
- 125867195: UBP1-associated protein 2C-like [K12741]
- 125875189: uncharacterized protein LOC125875189 isoform X1 [K12741]
- 125875192: uncharacterized protein LOC125875192 [K12741]
- 125875557: heterogeneous nuclear ribonucleoprotein 1-like [K12741]
- 125875558: heterogeneous nuclear ribonucleoprotein 1-like [K12741]
- 125861231: DEAD-box ATP-dependent RNA helicase 42 [K12811; EC 5.6.2.7]
- 125841194: DEAD-box ATP-dependent RNA helicase 15 isoform X1 [K12812; EC 5.6.2.7]
- 125872720: DEAD-box ATP-dependent RNA helicase 15-like isoform X1 [K12812; EC 5.6.2.7]
- 125874664: DEAD-box ATP-dependent RNA helicase 15-like isoform X1 [K12812; EC 5.6.2.7]
- 125857824: pre-mRNA-splicing factor ATP-dependent RNA helicase DEAH1-like isoform X1 [K12813; EC 5.6.2.6]
- 125861589: pre-mRNA-splicing factor ATP-dependent RNA helicase DEAH1-like [K12813; EC 5.6.2.6]
- 125861984: pre-mRNA-splicing factor ATP-dependent RNA helicase DEAH7-like isoform X1 [K12815; EC 5.6.2.6]
- 125864384: pre-mRNA-splicing factor ATP-dependent RNA helicase DEAH7 [K12815; EC 5.6.2.6]
- 125846597: uncharacterized protein LOC125846597 isoform X1 [K12816]
- 125870517: uncharacterized protein LOC125870517 [K12817]
- 125877230: uncharacterized protein LOC125877230 [K12817]
- 125845186: ATP-dependent RNA helicase DEAH11, chloroplastic-like [K12818; EC 5.6.2.6]
- 125856890: ATP-dependent RNA helicase DEAH12, chloroplastic-like [K12818; EC 5.6.2.6]
- 125866838: probable pre-mRNA-splicing factor ATP-dependent RNA helicase DEAH4 [K12818; EC 5.6.2.6]
- 125868476: LOW QUALITY PROTEIN: probable pre-mRNA-splicing factor ATP-dependent RNA helicase DEAH5 [K12818; EC 5.6.2.6]
- 125871201: pre-mRNA-splicing factor ATP-dependent RNA helicase DEAH10 [K12818; EC 5.6.2.6]
- 125875883: probable pre-mRNA-splicing factor ATP-dependent RNA helicase DEAH5 [K12818; EC 5.6.2.6]
- 125870287: pre-mRNA-splicing factor SLU7-like [K12819]
- 125847097: probable pre-mRNA-splicing factor ATP-dependent RNA helicase DEAH2 [K12820; EC 5.6.2.6]
- 125845521: pre-mRNA-processing protein 40A-like isoform X1 [K12821]
- 125876926: pre-mRNA-processing protein 40A-like isoform X1 [K12821]
- 125869215: uncharacterized protein LOC125869215 isoform X1 [K12822]
- 125847551: ATP-dependent RNA helicase-like protein DB10 [K12823; EC 5.6.2.7]
- 125857694: DEAD-box ATP-dependent RNA helicase 20 [K12823; EC 5.6.2.7]
- 125861301: DEAD-box ATP-dependent RNA helicase 46-like isoform X1 [K12823; EC 5.6.2.7]
- 125862270: ATP-dependent RNA helicase-like protein DB10 isoform X1 [K12823; EC 5.6.2.7]
- 125862486: DEAD-box ATP-dependent RNA helicase 20 isoform X1 [K12823; EC 5.6.2.7]
- 125870217: ATP-dependent RNA helicase DBP2-like [K12823; EC 5.6.2.7]
- 125854598: pre-mRNA-processing protein 40C isoform X1 [K12824]
- 125847636: probable splicing factor 3A subunit 1 [K12825]
- 125854284: probable splicing factor 3A subunit 1 [K12825]
- 125871840: uncharacterized protein LOC125871840 [K12826]
- 125859836: splicing factor SF3a60 homolog [K12827]
- 125866329: uncharacterized protein LOC125866329 [K12828]
- 125847826: uncharacterized protein LOC125847826 [K12829]
- 125859668: uncharacterized protein LOC125859668 [K12829]
- 125854625: spliceosome-associated protein 130 A [K12830]
- 125864428: pre-mRNA-splicing factor prp12 [K12830]
- 125844407: uncharacterized protein LOC125844407 isoform X1 [K12831]
- 125859275: uncharacterized protein LOC125859275 [K12831]
- 125871725: uncharacterized protein LOC125871725 [K12831]
- 125854618: uncharacterized protein At4g14342 isoform X1 [K12832]
- 125878510: uncharacterized protein At4g14342 [K12832]
- 125850193: splicing factor 3B subunit 6-like protein [K12833]
- 125850346: PHD finger-like domain-containing protein 5A [K12834]
- 125853188: DEAD-box ATP-dependent RNA helicase 24 [K12835; EC 5.6.2.7]
- 125843558: splicing factor U2af small subunit B-like [K12836]
- 125864336: splicing factor U2af small subunit B-like [K12836]
- 125846257: splicing factor U2af large subunit B-like isoform X1 [K12837]
- 125846808: splicing factor U2af large subunit A isoform X1 [K12837]
- 125847533: splicing factor U2af large subunit B isoform X1 [K12837]
- 125861945: splicing factor U2af large subunit A-like isoform X1 [K12837]
- 125870251: uncharacterized protein LOC125870251 [K12837]
- 125842428: uncharacterized protein LOC125842428 [K12839]
- 125846249: DNA-damage-repair\/toleration protein DRT111, chloroplastic [K12840]
- 125857863: LOW QUALITY PROTEIN: protein RRC1-like [K12842]
- 125868312: protein RDM16-like isoform X1 [K12843]
- 125872477: protein RDM16 isoform X1 [K12843]
- 125841512: U4\/U6 small nuclear ribonucleoprotein Prp31 homolog [K12844]
- 125843952: U4\/U6 small nuclear ribonucleoprotein Prp31 homolog [K12844]
- 125851930: U4\/U6 small nuclear ribonucleoprotein Prp31 homolog [K12844]
- 125870418: uncharacterized protein LOC125870418 [K12845]
- 125871758: uncharacterized protein LOC125871758 [K12845]
- 125877799: uncharacterized protein LOC125877799 [K12846]
- 125848170: uncharacterized protein LOC125848170 [K12847]
- 125851356: uncharacterized protein LOC125851356 [K12848]
- 125851265: pre-mRNA-splicing factor 38 isoform X1 [K12849]
- 125856909: pre-mRNA splicing factor SR-like 1 isoform X1 [K12850]
- 125876334: 110 kDa U5 small nuclear ribonucleoprotein component CLO [K12852]
- 125874689: DExH-box ATP-dependent RNA helicase DExH12-like [K12854; EC 5.6.2.6]
- 125875599: protein STABILIZED1 [K12855]
- 125875753: pre-mRNA-processing-splicing factor 8A [K12856]
- 125859827: uncharacterized protein LOC125859827 [K12857]
- 125846240: DEAD-box ATP-dependent RNA helicase 21 [K12858; EC 5.6.2.7]
- 125846446: DEAD-box ATP-dependent RNA helicase 21-like [K12858; EC 5.6.2.7]
- 125846733: thioredoxin-like protein YLS8 [K12859]
- 125846978: thioredoxin-like protein YLS8 [K12859]
- 125854356: cell division cycle 5-like protein isoform X1 [K12860]
- 125858107: pre-mRNA-splicing factor SPF27 homolog [K12861]
- 125870056: protein pleiotropic regulatory locus 1-like [K12862]
- 125870064: protein pleiotropic regulatory locus 1-like [K12862]
- 125872345: protein pleiotropic regulatory locus 1-like [K12862]
- 125864296: uncharacterized protein LOC125864296 [K12863]
- 125876537: uncharacterized protein LOC125876537 [K12863]
- 125847791: uncharacterized protein LOC125847791 [K12864]
- 125844816: uncharacterized protein LOC125844816 [K12865]
- 125843550: uncharacterized protein LOC125843550 isoform X1 [K12867]
- 125842990: uncharacterized protein LOC125842990 [K12868]
- 125865198: uncharacterized protein LOC125865198 [K12868]
- 125876029: uncharacterized protein LOC125876029 [K12868]
- 125877067: uncharacterized protein LOC125877067 [K12868]
- 125844665: uncharacterized protein LOC125844665 [K12869]
- 125845978: uncharacterized protein LOC125845978 [K12869]
- 125862027: uncharacterized protein LOC125862027 [K12869]
- 125864329: uncharacterized protein LOC125864329 [K12869]
- 125867472: uncharacterized protein LOC125867472 [K12870]
- 125873088: uncharacterized protein LOC125873088 [K12871]
- 125856702: zinc finger CCCH domain-containing protein 49-like [K12872]
- 125866349: zinc finger CCCH domain-containing protein 49-like [K12872]
- 125843565: protein BUD31 homolog 1-like [K12873]
- 125870852: protein BUD31 homolog 2 [K12873]
- 125844005: uncharacterized protein LOC125844005 [K12874]
- 125857169: uncharacterized protein LOC125857169 isoform X1 [K12875]
- 125857170: uncharacterized protein LOC125857170 [K12875]
- 125843801: RNA-binding protein Y14A [K12876]
- 125872669: RNA-binding protein Y14A-like [K12876]
- 125860338: protein mago nashi homolog [K12877]
- 125867447: THO complex subunit 1 [K12878]
- 125867098: THO complex subunit 2 [K12879]
- 125875684: THO complex subunit 3 [K12880]
- 125843578: THO complex subunit 4A-like [K12881]
- 125845362: THO complex subunit 4D-like [K12881]
- 125852022: THO complex subunit 4A-like [K12881]
- 125856923: THO complex subunit 4D-like [K12881]
- 125864698: nuclear cap-binding protein subunit 1 [K12882]
- 125846899: nuclear cap-binding protein subunit 2 [K12883]
- 125848141: serine\/arginine-rich splicing factor SR30 isoform X1 [K12890]
- 125858288: serine\/arginine-rich splicing factor SR34A isoform X1 [K12890]
- 125870758: serine\/arginine-rich-splicing factor SR34-like [K12890]
- 125872202: serine\/arginine-rich-splicing factor SR34-like [K12890]
- 125852960: serine\/arginine-rich splicing factor SC35-like isoform X1 [K12891]
- 125854540: serine\/arginine-rich splicing factor SC35-like isoform X1 [K12891]
- 125845160: serine\/arginine-rich splicing factor RS31-like isoform X1 [K12893]
- 125846787: serine\/arginine-rich splicing factor RS31 isoform X1 [K12893]
- 125858622: serine\/arginine-rich splicing factor RS31 isoform X1 [K12893]
- 125863157: serine\/arginine-rich splicing factor RS41-like isoform X1 [K12893]
- 125864709: serine\/arginine-rich splicing factor RS31-like isoform X1 [K12893]
- 125841419: serine\/arginine-rich splicing factor RSZ22A-like isoform X1 [K12896]
- 125868316: serine\/arginine-rich splicing factor RS2Z32-like isoform X1 [K12896]
- 125870838: serine\/arginine-rich splicing factor RS2Z33-like isoform X1 [K12896]
- 125878504: serine\/arginine-rich splicing factor RSZ22A-like isoform X1 [K12896]
- 125859973: serine/arginine-rich splicing factor SR45a-like [K12897]
- 125858950: serine/arginine-rich SC35-like splicing factor SCL28 [K12900]
- 125869028: serine/arginine-rich SC35-like splicing factor SCL30A [K12900]
- 125874352: serine/arginine-rich SC35-like splicing factor SCL30A [K12900]
- 125844734: eukaryotic initiation factor 4A-3 [K13025; EC 5.6.2.7]
- 125857682: splicing factor-like protein 1 [K13095]
- 125857683: splicing factor-like protein 1 [K13095]
- 125868155: splicing factor-like protein 1 [K13095]
- 125868171: uncharacterized protein LOC125868171 [K13095]
- 125872036: transcription initiation factor TFIID subunit 15b isoform X1 [K13098]
- 125878474: protein MOS2 [K13101]
- 125860241: uncharacterized protein LOC125860241 isoform X1 [K13106]
- 125860125: zinc finger CCCH domain-containing protein 25 [K13107]
- 125864783: FHA domain-containing protein DDL [K13108]
- 125854567: THO complex subunit 5B-like [K13174]
- 125875969: THO complex subunit 6 [K13175]
- 125845140: THO complex subunit 7A-like [K13176]
- 125863564: THO complex subunit 7A-like [K13176]
- 125846142: U1 spliceosomal RNA [K14276]
- 125846143: U1 spliceosomal RNA [K14276]
- 125846144: U1 spliceosomal RNA [K14276]
- 125846148: U1 spliceosomal RNA [K14276]
- 125849597: U1 spliceosomal RNA [K14276]
- 125849608: U1 spliceosomal RNA [K14276]
- 125849969: U1 spliceosomal RNA [K14276]
- 125850455: U1 spliceosomal RNA [K14276]
- 125850576: U1 spliceosomal RNA [K14276]
- 125851454: U1 spliceosomal RNA [K14276]
- 125852345: U1 spliceosomal RNA [K14276]
- 125852346: U1 spliceosomal RNA [K14276]
- 125852353: U1 spliceosomal RNA [K14276]
- 125852354: U1 spliceosomal RNA [K14276]
- 125852355: U1 spliceosomal RNA [K14276]
- 125852356: U1 spliceosomal RNA [K14276]
- 125853930: U1 spliceosomal RNA [K14276]
- 125853931: U1 spliceosomal RNA [K14276]
- 125853932: U1 spliceosomal RNA [K14276]
- 125853933: U1 spliceosomal RNA [K14276]
- 125853934: U1 spliceosomal RNA [K14276]
- 125853935: U1 spliceosomal RNA [K14276]
- 125853936: U1 spliceosomal RNA [K14276]
- 125853937: U1 spliceosomal RNA [K14276]
- 125853940: U1 spliceosomal RNA [K14276]
- 125853941: U1 spliceosomal RNA [K14276]
- 125853942: U1 spliceosomal RNA [K14276]
- 125853943: U1 spliceosomal RNA [K14276]
- 125853944: U1 spliceosomal RNA [K14276]
- 125853945: U1 spliceosomal RNA [K14276]
- 125853946: U1 spliceosomal RNA [K14276]
- 125853947: U1 spliceosomal RNA [K14276]
- 125853949: U1 spliceosomal RNA [K14276]
- 125861069: U1 spliceosomal RNA [K14276]
- 125861070: U1 spliceosomal RNA [K14276]
- 125861073: U1 spliceosomal RNA [K14276]
- 125861074: U1 spliceosomal RNA [K14276]
- 125861076: U1 spliceosomal RNA [K14276]
- 125863450: U1 spliceosomal RNA [K14276]
- 125866424: U1 spliceosomal RNA [K14276]
- 125866436: U1 spliceosomal RNA [K14276]
- 125866458: U1 spliceosomal RNA [K14276]
- 125866470: U1 spliceosomal RNA [K14276]
- 125866481: U1 spliceosomal RNA [K14276]
- 125869462: U1 spliceosomal RNA [K14276]
- 125869463: U1 spliceosomal RNA [K14276]
- 125869464: U1 spliceosomal RNA [K14276]
- 125869465: U1 spliceosomal RNA [K14276]
- 125869466: U1 spliceosomal RNA [K14276]
- 125869467: U1 spliceosomal RNA [K14276]
- 125869468: U1 spliceosomal RNA [K14276]
- 125869469: U1 spliceosomal RNA [K14276]
- 125869470: U1 spliceosomal RNA [K14276]
- 125869472: U1 spliceosomal RNA [K14276]
- 125869473: U1 spliceosomal RNA [K14276]
- 125875298: U1 spliceosomal RNA [K14276]
- 125875310: U1 spliceosomal RNA [K14276]
- 125875319: U1 spliceosomal RNA [K14276]
- 125875320: U1 spliceosomal RNA [K14276]
- 125875321: U1 spliceosomal RNA [K14276]
- 125875323: U1 spliceosomal RNA [K14276]
- 125875325: U1 spliceosomal RNA [K14276]
- 125878069: U1 spliceosomal RNA [K14276]
- 125878091: U1 spliceosomal RNA [K14276]
- 125878102: U1 spliceosomal RNA [K14276]
- 125878114: U1 spliceosomal RNA [K14276]
- 125843397: U2 spliceosomal RNA [K14277]
- 125843405: U2 spliceosomal RNA [K14277]
- 125843406: U2 spliceosomal RNA [K14277]
- 125843407: U2 spliceosomal RNA [K14277]
- 125843408: U2 spliceosomal RNA [K14277]
- 125843409: U2 spliceosomal RNA [K14277]
- 125843410: U2 spliceosomal RNA [K14277]
- 125843411: U2 spliceosomal RNA [K14277]
- 125843412: U2 spliceosomal RNA [K14277]
- 125843413: U2 spliceosomal RNA [K14277]
- 125843414: U2 spliceosomal RNA [K14277]
- 125843416: U2 spliceosomal RNA [K14277]
- 125843417: U2 spliceosomal RNA [K14277]
- 125843418: U2 spliceosomal RNA [K14277]
- 125843419: U2 spliceosomal RNA [K14277]
- 125843420: U2 spliceosomal RNA [K14277]
- 125843421: U2 spliceosomal RNA [K14277]
- 125843422: U2 spliceosomal RNA [K14277]
- 125843423: U2 spliceosomal RNA [K14277]
- 125843424: U2 spliceosomal RNA [K14277]
- 125843425: U2 spliceosomal RNA [K14277]
- 125843426: U2 spliceosomal RNA [K14277]
- 125843428: U2 spliceosomal RNA [K14277]
- 125843430: U2 spliceosomal RNA [K14277]
- 125843432: U2 spliceosomal RNA [K14277]
- 125843434: U2 spliceosomal RNA [K14277]
- 125849577: U2 spliceosomal RNA [K14277]
- 125849587: U2 spliceosomal RNA [K14277]
- 125849588: U2 spliceosomal RNA [K14277]
- 125849589: U2 spliceosomal RNA [K14277]
- 125849590: U2 spliceosomal RNA [K14277]
- 125849619: U2 spliceosomal RNA [K14277]
- 125849632: U2 spliceosomal RNA [K14277]
- 125852273: U2 spliceosomal RNA [K14277]
- 125852419: U2 spliceosomal RNA [K14277]
- 125857275: U2 spliceosomal RNA [K14277]
- 125857325: U2 spliceosomal RNA [K14277]
- 125857338: U2 spliceosomal RNA [K14277]
- 125861077: U2 spliceosomal RNA [K14277]
- 125861078: U2 spliceosomal RNA [K14277]
- 125863456: U2 spliceosomal RNA [K14277]
- 125863506: U2 spliceosomal RNA [K14277]
- 125863517: U2 spliceosomal RNA [K14277]
- 125863529: U2 spliceosomal RNA [K14277]
- 125863540: U2 spliceosomal RNA [K14277]
- 125866450: U2 spliceosomal RNA [K14277]
- 125871965: U2 spliceosomal RNA [K14277]
- 125871976: U2 spliceosomal RNA [K14277]
- 125871988: U2 spliceosomal RNA [K14277]
- 125875326: U2 spliceosomal RNA [K14277]
- 125875327: U2 spliceosomal RNA [K14277]
- 125875328: U2 spliceosomal RNA [K14277]
- 125878074: U2 spliceosomal RNA [K14277]
- 125878075: U2 spliceosomal RNA [K14277]
- 125878076: U2 spliceosomal RNA [K14277]
- 125878077: U2 spliceosomal RNA [K14277]
- 125878078: U2 spliceosomal RNA [K14277]
- 125878079: U2 spliceosomal RNA [K14277]
- 125878080: U2 spliceosomal RNA [K14277]
- 125878081: U2 spliceosomal RNA [K14277]
- 125878084: U2 spliceosomal RNA [K14277]
- 125878085: U2 spliceosomal RNA [K14277]
- 125878086: U2 spliceosomal RNA [K14277]
- 125849592: U4 spliceosomal RNA [K14278]
- 125849593: U4 spliceosomal RNA [K14278]
- 125853955: U4 spliceosomal RNA [K14278]
- 125861080: U4 spliceosomal RNA [K14278]
- 125861081: U4 spliceosomal RNA [K14278]
- 125861082: U4 spliceosomal RNA [K14278]
- 125866452: U4 spliceosomal RNA [K14278]
- 125866453: U4 spliceosomal RNA [K14278]
- 125866454: U4 spliceosomal RNA [K14278]
- 125875330: U4 spliceosomal RNA [K14278]
- 125875332: U4 spliceosomal RNA [K14278]
- 125875333: U4 spliceosomal RNA [K14278]
- 125849594: U5 spliceosomal RNA [K14279]
- 125849596: U5 spliceosomal RNA [K14279]
- 125849718: U5 spliceosomal RNA [K14279]
- 125849921: U5 spliceosomal RNA [K14279]
- 125849922: U5 spliceosomal RNA [K14279]
- 125852347: U5 spliceosomal RNA [K14279]
- 125852348: U5 spliceosomal RNA [K14279]
- 125852349: U5 spliceosomal RNA [K14279]
- 125852350: U5 spliceosomal RNA [K14279]
- 125852351: U5 spliceosomal RNA [K14279]
- 125852352: U5 spliceosomal RNA [K14279]
- 125853956: U5 spliceosomal RNA [K14279]
- 125853957: U5 spliceosomal RNA [K14279]
- 125853958: U5 spliceosomal RNA [K14279]
- 125853959: U5 spliceosomal RNA [K14279]
- 125853960: U5 spliceosomal RNA [K14279]
- 125853962: U5 spliceosomal RNA [K14279]
- 125853963: U5 spliceosomal RNA [K14279]
- 125853964: U5 spliceosomal RNA [K14279]
- 125853965: U5 spliceosomal RNA [K14279]
- 125853966: U5 spliceosomal RNA [K14279]
- 125853967: U5 spliceosomal RNA [K14279]
- 125853968: U5 spliceosomal RNA [K14279]
- 125853969: U5 spliceosomal RNA [K14279]
- 125853971: U5 spliceosomal RNA [K14279]
- 125853972: U5 spliceosomal RNA [K14279]
- 125853974: U5 spliceosomal RNA [K14279]
- 125853975: U5 spliceosomal RNA [K14279]
- 125853976: U5 spliceosomal RNA [K14279]
- 125853977: U5 spliceosomal RNA [K14279]
- 125857302: U5 spliceosomal RNA [K14279]
- 125861083: U5 spliceosomal RNA [K14279]
- 125861084: U5 spliceosomal RNA [K14279]
- 125863491: U5 spliceosomal RNA [K14279]
- 125863500: U5 spliceosomal RNA [K14279]
- 125866455: U5 spliceosomal RNA [K14279]
- 125869480: U5 spliceosomal RNA [K14279]
- 125869481: U5 spliceosomal RNA [K14279]
- 125871955: U5 spliceosomal RNA [K14279]
- 125871956: U5 spliceosomal RNA [K14279]
- 125871991: U5 spliceosomal RNA [K14279]
- 125875334: U5 spliceosomal RNA [K14279]
- 125875335: U5 spliceosomal RNA [K14279]
- 125875336: U5 spliceosomal RNA [K14279]
- 125875337: U5 spliceosomal RNA [K14279]
- 125875338: U5 spliceosomal RNA [K14279]
- 125875341: U5 spliceosomal RNA [K14279]
- 125875342: U5 spliceosomal RNA [K14279]
- 125878092: U5 spliceosomal RNA [K14279]
- 125843371: U6 spliceosomal RNA [K14280]
- 125843373: U6 spliceosomal RNA [K14280]
- 125843375: U6 spliceosomal RNA [K14280]
- 125843376: U6 spliceosomal RNA [K14280]
- 125843442: U6 spliceosomal RNA [K14280]
- 125843443: U6 spliceosomal RNA [K14280]
- 125843445: U6 spliceosomal RNA [K14280]
- 125843446: U6 spliceosomal RNA [K14280]
- 125843448: U6 spliceosomal RNA [K14280]
- 125843449: U6 spliceosomal RNA [K14280]
- 125843450: U6 spliceosomal RNA [K14280]
- 125846151: U6 spliceosomal RNA [K14280]
- 125846153: U6 spliceosomal RNA [K14280]
- 125846154: U6 spliceosomal RNA [K14280]
- 125846155: U6 spliceosomal RNA [K14280]
- 125846156: U6 spliceosomal RNA [K14280]
- 125846157: U6 spliceosomal RNA [K14280]
- 125846158: U6 spliceosomal RNA [K14280]
- 125846160: U6 spliceosomal RNA [K14280]
- 125846161: U6 spliceosomal RNA [K14280]
- 125846162: U6 spliceosomal RNA [K14280]
- 125846165: U6 spliceosomal RNA [K14280]
- 125849598: U6 spliceosomal RNA [K14280]
- 125849599: U6 spliceosomal RNA [K14280]
- 125849600: U6 spliceosomal RNA [K14280]
- 125849601: U6 spliceosomal RNA [K14280]
- 125850618: U6 spliceosomal RNA [K14280]
- 125850620: U6 spliceosomal RNA [K14280]
- 125850621: U6 spliceosomal RNA [K14280]
- 125850793: U6 spliceosomal RNA [K14280]
- 125850808: U6 spliceosomal RNA [K14280]
- 125852708: U6 spliceosomal RNA [K14280]
- 125853041: U6 spliceosomal RNA [K14280]
- 125853978: U6 spliceosomal RNA [K14280]
- 125853979: U6 spliceosomal RNA [K14280]
- 125853980: U6 spliceosomal RNA [K14280]
- 125853981: U6 spliceosomal RNA [K14280]
- 125853982: U6 spliceosomal RNA [K14280]
- 125853983: U6 spliceosomal RNA [K14280]
- 125853985: U6 spliceosomal RNA [K14280]
- 125853986: U6 spliceosomal RNA [K14280]
- 125853987: U6 spliceosomal RNA [K14280]
- 125853988: U6 spliceosomal RNA [K14280]
- 125853990: U6 spliceosomal RNA [K14280]
- 125857303: U6 spliceosomal RNA [K14280]
- 125857305: U6 spliceosomal RNA [K14280]
- 125857306: U6 spliceosomal RNA [K14280]
- 125857307: U6 spliceosomal RNA [K14280]
- 125857308: U6 spliceosomal RNA [K14280]
- 125857309: U6 spliceosomal RNA [K14280]
- 125857310: U6 spliceosomal RNA [K14280]
- 125857312: U6 spliceosomal RNA [K14280]
- 125857314: U6 spliceosomal RNA [K14280]
- 125857316: U6 spliceosomal RNA [K14280]
- 125857317: U6 spliceosomal RNA [K14280]
- 125861085: U6 spliceosomal RNA [K14280]
- 125861086: U6 spliceosomal RNA [K14280]
- 125861088: U6 spliceosomal RNA [K14280]
- 125861089: U6 spliceosomal RNA [K14280]
- 125861091: U6 spliceosomal RNA [K14280]
- 125861092: U6 spliceosomal RNA [K14280]
- 125861093: U6 spliceosomal RNA [K14280]
- 125861094: U6 spliceosomal RNA [K14280]
- 125861095: U6 spliceosomal RNA [K14280]
- 125861096: U6 spliceosomal RNA [K14280]
- 125861098: U6 spliceosomal RNA [K14280]
- 125861099: U6 spliceosomal RNA [K14280]
- 125861100: U6 spliceosomal RNA [K14280]
- 125863501: U6 spliceosomal RNA [K14280]
- 125863502: U6 spliceosomal RNA [K14280]
- 125863503: U6 spliceosomal RNA [K14280]
- 125863504: U6 spliceosomal RNA [K14280]
- 125863507: U6 spliceosomal RNA [K14280]
- 125863508: U6 spliceosomal RNA [K14280]
- 125863509: U6 spliceosomal RNA [K14280]
- 125866456: U6 spliceosomal RNA [K14280]
- 125866457: U6 spliceosomal RNA [K14280]
- 125866460: U6 spliceosomal RNA [K14280]
- 125866461: U6 spliceosomal RNA [K14280]
- 125866462: U6 spliceosomal RNA [K14280]
- 125866464: U6 spliceosomal RNA [K14280]
- 125866465: U6 spliceosomal RNA [K14280]
- 125866467: U6 spliceosomal RNA [K14280]
- 125866468: U6 spliceosomal RNA [K14280]
- 125866469: U6 spliceosomal RNA [K14280]
- 125869484: U6 spliceosomal RNA [K14280]
- 125869485: U6 spliceosomal RNA [K14280]
- 125869486: U6 spliceosomal RNA [K14280]
- 125869487: U6 spliceosomal RNA [K14280]
- 125871957: U6 spliceosomal RNA [K14280]
- 125871959: U6 spliceosomal RNA [K14280]
- 125871960: U6 spliceosomal RNA [K14280]
- 125875343: U6 spliceosomal RNA [K14280]
- 125875344: U6 spliceosomal RNA [K14280]
- 125875345: U6 spliceosomal RNA [K14280]
- 125875346: U6 spliceosomal RNA [K14280]
- 125875347: U6 spliceosomal RNA [K14280]
- 125878093: U6 spliceosomal RNA [K14280]
- 125878094: U6 spliceosomal RNA [K14280]
- 125878095: U6 spliceosomal RNA [K14280]
- 125878096: U6 spliceosomal RNA [K14280]
- 125878097: U6 spliceosomal RNA [K14280]
- 125878098: U6 spliceosomal RNA [K14280]
- 125878099: U6 spliceosomal RNA [K14280]
- 125878100: U6 spliceosomal RNA [K14280]
- 125878103: U6 spliceosomal RNA [K14280]
- 125878104: U6 spliceosomal RNA [K14280]
- 125847863: uncharacterized protein LOC125847863 isoform X1 [K28450]
- 125843258: uncharacterized protein LOC125843258 isoform X1 [K28527]
